MapMan bin: Photosynthesis > photorespiration
Species: Vaccinium macrocarpon
Database: MapMan bin assignment (PLAZA 5.0)
Identifier: 1.3
Parent bin: Photosynthesis
Child terms with annotated genes: Photosynthesis > photorespiration > phosphoglycolate phosphatase (1); Photosynthesis > photorespiration > glycolate oxidase (2); Photosynthesis > photorespiration > aminotransferase activities (2); Photosynthesis > photorespiration > glycine decarboxylase complex (9); Photosynthesis > photorespiration > serine hydroxymethyltransferase (SHM) (7); Photosynthesis > photorespiration > hydroxypyruvate reductase activities (7); Photosynthesis > photorespiration > glycerate kinase (1); Photosynthesis > photorespiration > glycerate:glycolate transporter (1)

Photosynthesis > photorespiration > phosphoglycolate phosphatase (1):
vmacro15725

Photosynthesis > photorespiration > glycolate oxidase (2):
vmacro03334 vmacro09444

Photosynthesis > photorespiration > aminotransferase activities (2):
- vmacro04009
- vmacro16208

Photosynthesis > photorespiration > glycine decarboxylase complex (9):
vmacro00142, vmacro00345, vmacro03524, vmacro03682, vmacro07980, vmacro14158, vmacro14247, vmacro15163, vmacro22539

Photosynthesis > photorespiration > serine hydroxymethyltransferase (SHM) (7):
vmacro00159, vmacro01750, vmacro03343, vmacro04623, vmacro15567, vmacro18039, vmacro19882

Photosynthesis > photorespiration > hydroxypyruvate reductase activities (7):
- vmacro05389
- vmacro11425
- vmacro13363
- vmacro16968
- vmacro17343
- vmacro18890
- vmacro18893

Photosynthesis > photorespiration > glycerate kinase (1):
- vmacro16939

Photosynthesis > photorespiration > glycerate:glycolate transporter (1):
vmacro00236
